Organism: Oceanisphaera avium. Proteins placed by automatic annotation (unreviewed entries).

Sub-pathway: (S)-tetrahydrodipicolinate from L-aspartate
Step 1 of 4: aspartate kinase (EC 2.7.2.4). Genes: CBP12_02045 (A0A1Y0CW17)
  L-aspartate + ATP = 4-phospho-L-aspartate + ADP [RHEA:23776]
Step 1 of 4: aspartate kinase (EC 2.7.2.4); homoserine dehydrogenase (EC 1.1.1.3). Genes: CBP12_00395 (A0A1Y0CTY1)
  L-aspartate + ATP = 4-phospho-L-aspartate + ADP [RHEA:23776]
  L-homoserine + NAD(+) = L-aspartate 4-semialdehyde + NADH + H(+) [RHEA:15757]
  L-homoserine + NADP(+) = L-aspartate 4-semialdehyde + NADPH + H(+) [RHEA:15761]
Step 1 of 4: aspartate kinase (EC 2.7.2.4); homoserine dehydrogenase (EC 1.1.1.3). Genes: CBP12_11170 (A0A1Y0D0K6)
  L-aspartate + ATP = 4-phospho-L-aspartate + ADP [RHEA:23776]
  L-homoserine + NADP(+) = L-aspartate 4-semialdehyde + NADPH + H(+) [RHEA:15761]
  L-homoserine + NAD(+) = L-aspartate 4-semialdehyde + NADH + H(+) [RHEA:15757]
Step 2 of 4: aspartate-semialdehyde dehydrogenase (EC 1.2.1.11). Genes: asd (CBP12_13355, A0A1Y0D0A0)
  L-aspartate 4-semialdehyde + phosphate + NADP(+) = 4-phospho-L-aspartate + NADPH + H(+) [RHEA:24284]
Step 3 of 4: 4-hydroxy-tetrahydrodipicolinate synthase (EC 4.3.3.7). Genes: dapA (CBP12_12460, A0A1Y0D102)
  L-aspartate 4-semialdehyde + pyruvate = (2S,4S)-4-hydroxy-2,3,4,5-tetrahydrodipicolinate + H2O + H(+) [RHEA:34171]
Step 4 of 4: 4-hydroxy-tetrahydrodipicolinate reductase (EC 1.17.1.8). Genes: dapB (CBP12_04875, A0A1Y0CXE6)
  (S)-2,3,4,5-tetrahydrodipicolinate + NAD(+) + H2O = (2S,4S)-4-hydroxy-2,3,4,5-tetrahydrodipicolinate + NADH + H(+) [RHEA:35323]
  (S)-2,3,4,5-tetrahydrodipicolinate + NADP(+) + H2O = (2S,4S)-4-hydroxy-2,3,4,5-tetrahydrodipicolinate + NADPH + H(+) [RHEA:35331]

Sub-pathway: DL-2,6-diaminopimelate from (S)-tetrahydrodipicolinate
Step 1 of 1: diaminopimelate dehydrogenase (EC 1.4.1.16). Genes: CBP12_05260 (A0A1Y0CWF1)
  meso-2,6-diaminopimelate + NADP(+) + H2O = (S)-2-amino-6-oxoheptanedioate + NH4(+) + NADPH + H(+) [RHEA:13561]

Sub-pathway: DL-2,6-diaminopimelate from LL-2,6-diaminopimelate
Step 1 of 1: diaminopimelate epimerase (EC 5.1.1.7). Genes: dapF (CBP12_10045, A0A1Y0CYQ9)
  (2S,6S)-2,6-diaminopimelate = meso-2,6-diaminopimelate [RHEA:15393]

Sub-pathway: L-lysine from DL-2,6-diaminopimelate
Step 1 of 1: diaminopimelate decarboxylase (EC 4.1.1.20). Genes: lysA (CBP12_10050, A0A1Y0CYN3)
  meso-2,6-diaminopimelate + H(+) = L-lysine + CO2 [RHEA:15101]

Pathway: L-lysine biosynthesis via DAP pathway (amino-acid biosynthesis) in Oceanisphaera avium.
